Organism: Danio rerio. Proteins placed by automatic annotation (unreviewed entries).

Member: tRNA(Phe) 7-[(3-amino-3-carboxypropyl)-4-demethylwyosine(37)-N(4)]-methyltransferase (EC 2.1.1.282). Genes: tyw3 (A0A8M2BIJ6)
  4-demethyl-7-[(3S)-3-amino-3-carboxypropyl]wyosine(37) in tRNA(Phe) + S-adenosyl-L-methionine = 7-[(3S)-3-amino-3-carboxypropyl]wyosine(37) in tRNA(Phe) + S-adenosyl-L-homocysteine + H(+) [RHEA:36635]
Member: tRNA(Phe) {7-[3-amino-3-(methoxycarbonyl)propyl]wyosine(37)-N}-methoxycarbonyltransferase (EC 2.3.1.231); tRNA(Phe) [7-(3-amino-3-carboxypropyl)wyosine(37)-O]-methyltransferase (EC 2.1.1.290). Genes: lcmt2 (A8WHX0)
  7-[(3S)-(3-amino-3-methoxycarbonyl)propyl]wyosine(37) in tRNA(Phe) + S-adenosyl-L-methionine + CO2 = wybutosine(37) in tRNA(Phe) + S-adenosyl-L-homocysteine + 2 H(+) [RHEA:37119]
  7-[(3S)-3-amino-3-carboxypropyl]wyosine(37) in tRNA(Phe) + S-adenosyl-L-methionine = 7-[(3S)-(3-amino-3-methoxycarbonyl)propyl]wyosine(37) in tRNA(Phe) + S-adenosyl-L-homocysteine [RHEA:36903]

Pathway: wybutosine-tRNA(Phe) biosynthesis (trna modification) in Danio rerio.
